Ruminococcus_torques (ChildrenGutMicrobialGEMs): Porphyrin and chlorophyll metabolism
Organism: Mediterraneibacter torques
31 reactions.

- H+ + NAD + 2 Cbl <-> NADH + 2 Vitamin B12r in the cyrosol. NADH:cob(II)alamin oxidoreductase (EC 1.16.1.4), no gene assigned.
- Dimethylbenzimidazole + Nicotinate ribonucleotide <-> H+ + Niacin + alpha-Ribazole 5'-phosphate in the cyrosol. Nicotinate-nucleotide:dimethylbenzimidazole (EC 2.4.2.21), no gene assigned.
- H2O + alpha-Ribazole 5'-phosphate -> H+ + Phosphate + alpha-Ribazole in the cyrosol. alpha-ribazole 5-phosphate phosphatase (EC 3.1.3.73), no gene assigned.
- Adenosylcobinamide-GDP + alpha-Ribazole <-> GMP + Calomide in the cyrosol. Adenosylcobalamin 5'-phosphate synthase (EC 2.7.8.26), no gene assigned.
- ATP + Cbl <-> Triphosphate + Calomide in the cyrosol. cob(I)alamin adenosyltransferase (EC 2.5.1.17), no gene assigned.
- ATP + Cobinamide <-> Adenosyl cobinamide + Triphosphate in the cyrosol. ATP:cobinamide Cobeta-adenosyltransferase (EC 2.5.1.17), no gene assigned.
- ATP + Cob(I)yrinate diamide <-> Triphosphate + Adenosyl cobyrinate diamide in the cyrosol. ATP:cob(I)yrinic acid-a,c-diamide Cobeta-adenosyltransferase (EC 2.5.1.17), no gene assigned.
- GTP + Adenosyl cobinamide <-> H+ + GDP + Adenosyl cobinamide phosphate in the cyrosol. rxn04413 (EC 2.7.1.156), no gene assigned.
- H+ + GTP + Adenosyl cobinamide phosphate <-> PPi + Adenosylcobinamide-GDP in the cyrosol. Adenosyl cobinamide phosphate guanyltransferase (EC 2.7.7.62), no gene assigned.
- ATP + Adenosyl cobinamide <-> H+ + ADP + Adenosyl cobinamide phosphate in the cyrosol. Adenosyl cobinamide kinase (EC 2.7.1.156), no gene assigned.
- Cobalt-precorrin 8 <-> Cobyrinate in the cyrosol. precorrin-8X methylmutase (EC 5.4.1.2), no gene assigned.
- 2 H+ + Co2+ + Sirohydrochlorin <-> Cobalt-precorrin 2 in the cyrosol. sirohydrochlorin cobalt-lyase (EC 4.99.1.3), no gene assigned.
- S-Adenosyl-L-methionine + Precorrin 4 <-> H+ + S-Adenosyl-homocysteine + Precorrin 5 in the cyrosol. S-adenosyl-L-methionine:precorrin-4 C11 methyltransferase (EC 2.1.1.133), no gene assigned.
- H+ + Precorrin 2 + S-Adenosyl-L-methionine <-> S-Adenosyl-homocysteine + Precorrin 3A in the cyrosol. S-Adenosyl-L-methionine:precorrin-4 C20-methyltransferase (EC 2.1.1.130), no gene assigned.
- S-Adenosyl-L-methionine + Cobalt-precorrin 4 <-> S-Adenosyl-homocysteine + Cobalt-precorrin 5 in the cyrosol. cobalt-precorrin-4 methyltransferase (EC 2.1.1.133), no gene assigned.
- H+ + L-Threonine phosphate -> CO2 + (R)-1-Aminopropan-2-yl phosphate in the cyrosol. L-threonine-O-3-phosphate carboxy-lyase (EC 4.1.1.81), no gene assigned.
- H+ + Precorrin 8 <-> Hydrogenobyrinate in the cyrosol. Precorrin 8X 11,12-methylmutase (EC 5.4.1.2), no gene assigned.
- Fe2+ + Protoporphyrin -> 2 H+ + Heme in the cyrosol. Protoporphyrin ferro-lyase (EC 4.99.1.1), encoded by unknown gene.
- 4 H+ + O2 + 4 Fe2+ -> 2 H2O + 4 fe3 in the cyrosol. Fe(II):oxygen oxidoreductase (EC 1.16.3.1), encoded by unknown gene.
- Sirohydrochlorin + Fe2+ -> 2 H+ + Siroheme in the cyrosol. S-Adenosyl-L-methionine:uroporphyrin-III C-methyltransferase (EC 4.99.1.4), encoded by unknown gene.
- H+ + ATP + L-Glutamate + tRNA-Glu -> PPi + AMP + L-Glutamyl-tRNA-Glu in the cyrosol. L-Glutamate:tRNA(Glu) ligase (AMP-forming) (EC 6.1.1.17), no gene assigned.
- H+ + NADPH + L-Glutamyl-tRNA-Glu -> NADP + tRNA-Glu + L-Glutamate1-semialdehyde in the cyrosol. L-glutamate-semialdehyde: NADP+ (EC 1.2.1.70), encoded by unknown gene.
- L-Glutamate1-semialdehyde -> 5-Aminolevulinate in the cyrosol. (S)-4-Amino-5-oxopentanoate 4,5-aminomutase (EC 5.4.3.8), encoded by unknown gene.
- 2 5-Aminolevulinate -> H+ + 2 H2O + Porphobilinogen in the cyrosol. 5-Aminolevulinate hydro-lyase(adding 5-aminolevulinate and (EC 4.2.1.24), encoded by unknown gene.
- H2O + 4 Porphobilinogen -> 4 NH3 + Hydroxymethylbilane in the cyrosol. Porphobilinogen ammonia-lyase (polymerizing) (EC 2.5.1.61), encoded by unknown gene.
- Hydroxymethylbilane -> H2O + UroporphyrinogenIII in the cyrosol. Hydroxymethylbilane hydro-lyase(cyclizing) (EC 4.2.1.75), encoded by unknown gene.
- 2 S-Adenosyl-L-methionine + UroporphyrinogenIII -> 2 H+ + 2 S-Adenosyl-homocysteine + Precorrin 2 in the cyrosol. S-Adenosyl-L-methionine:uroporphyrin-III C-methyltransferase (EC 2.1.1.107), encoded by unknown gene.
- 4 H+ + UroporphyrinogenIII -> 4 CO2 + CoproporphyrinogenIII in the cyrosol. Uroporphyrinogen-III carboxy-lyase (EC 4.1.1.37), encoded by unknown gene.
- 2 H+ + O2 + CoproporphyrinogenIII <-> 2 CO2 + 2 H2O + ProtoporphyrinogenIX in the cyrosol. Coproporphyrinogen:oxygen oxidoreductase(decarboxylating) (EC 1.3.3.3), no gene assigned.
- ADP + Phosphate + Chlorophyllide -> ATP + Protochlorophyllide in the cyrosol. rxn04160 (EC 1.18.-.-), encoded by unknown gene.
- 2 H+ + NADPH + Protochlorophyllide -> NADP + Chlorophyllide in the cyrosol. Chlorophyllide-a:NADP+ 7,8-oxidoreductase (EC 1.3.1.33), encoded by unknown gene.